L-phenylalanine degradation in Pseudomonas caspiana

Class: Amino-acid degradation. Proteins placed by automatic annotation (unreviewed entries).

Sub-pathway: acetoacetate and fumarate from L-phenylalanine
Step 1 of 6: phenylalanine 4-monooxygenase (EC 1.14.16.1). Genes: phhA (AUC60_24600, A0A1Y3NYD3)
  (6R)-L-erythro-5,6,7,8-tetrahydrobiopterin + L-phenylalanine + O2 = (4aS,6R)-4a-hydroxy-L-erythro-5,6,7,8-tetrahydrobiopterin + L-tyrosine [RHEA:20273]
Step 4 of 6: homogentisate 1,2-dioxygenase (EC 1.13.11.5). Genes: hmgA (AUC60_09710, A0A1Y3P2Q6)
  homogentisate + O2 = 4-maleylacetoacetate + H(+) [RHEA:15449]

Not placed at a step:
Other members. Genes: AUC60_09705 (A0A1Y3P2P6)
